# Flagellar assembly - Burkholderia pyrrocinia
KEGG pathway bpyr02040
Organism: Burkholderia pyrrocinia (Prokaryotes > Bacteria > Betaproteobacteria > Burkholderia)
Genes are placed on KEGG's reference pathway by orthology. The organism may not use every step.
Class: Cellular Processes > Cell motility

## Genes
ABD05_05360: flagellar hook-basal body protein FliE [K02408]
ABD05_05365: flagellar M-ring protein FliF [K02409]
fliG (ABD05_05370): flagellar motor switch protein G [K02410]
ABD05_05375: flagellar assembly protein FliH [K02411]
ABD05_05380: ATP synthase [K02412; EC 7.4.2.8]
ABD05_05385: flagellar export protein FliJ [K02413]
ABD05_05390: flagellar hook-length control protein [K02414]
ABD05_06250: flagellar basal body protein FliL [K02415]
fliM (ABD05_06245): flagellar motor switch protein FliM [K02416]
ABD05_06240: flagellar motor switch protein FliN [K02417]
ABD05_06235: flagellar biosynthesis protein FliO [K02418]
fliP (ABD05_06230): flagellar biosynthesis protein flip [K02419]
ABD05_06225: flagellar biosynthetic protein FliQ [K02420]
ABD05_06220: flagellar biosynthesis protein FliR [K02421]
ABD05_06960: flagellar biosynthesis protein FlhA [K02400]
ABD05_06955: flagellar biosynthesis protein FlhB [K02401]
ABD05_05165: flagellar basal body P-ring biosynthesis protein FlgA [K02386]
flgB (ABD05_05160): flagellar basal body rod protein FlgB [K02387]
flgC (ABD05_05155): flagellar basal body rod protein FlgC [K02388]
ABD05_05150: flagellar basal body rod modification protein FlgD [K02389]
flgE (ABD05_05145): flagellar hook protein FlgE [K02390]
flgE (ABD05_16855): flagellar hook protein FlgE [K02390]
flgF (ABD05_05140): flagellar basal body rod protein FlgF [K02391]
flgG (ABD05_05135): flagellar basal body rod protein FlgG [K02392]
ABD05_05130: flagellar L-ring protein FlgH [K02393]
ABD05_05125: flagellar P-ring protein FlgI [K02394]
flgJ (ABD05_05120): flagellar rod assembly protein FlgJ [K02395]
flgK (ABD05_05110): flagellar hook protein FlgK [K02396]
flgL (ABD05_05105): flagellar hook protein FlgL [K02397]
ABD05_06830: flagellin [K02406]
ABD05_06825: flagellar hook protein FliD [K02407]
ABD05_34190: flagellar hook protein FliD [K02407]
ABD05_05355: flagellar biosynthesis protein FliS [K02422]
ABD05_05350: flagellar biosynthesis protein FliT [K02423]
ABD05_06820: flagellar protein FliT [K02423]
ABD05_06880: flagellar motor protein MotA [K02556]
ABD05_18010: flagellar motor protein MotA [K02556]
ABD05_06885: flagellar motor protein MotB [K02557]
ABD05_18005: motility protein B [K02557]
ABD05_05170: flagellar biosynthesis anti-sigma factor FlgM [K02398]
ABD05_05175: flagellar biosynthesis protein FlgN [K02399]
ABD05_05780: amino acid ABC transporter substrate-binding protein [K02424]
ABD05_07930: cysteine ABC transporter substrate-binding protein [K02424]
ABD05_13585: cysteine ABC transporter substrate-binding protein [K02424]
ABD05_25300: cysteine ABC transporter substrate-binding protein [K02424]
ABD05_17215: RNA polymerase sigma factor RpoD [K03086]
ABD05_29860: RNA polymerase sigma70 [K03086]
ABD05_06870: transcriptional regulator [K02403]
ABD05_31475: flagellar transcriptional regulator FlhD [K02403]
ABD05_06875: transcriptional regulator [K02402]
ABD05_03990: RNA polymerase subunit sigma-54 [K03092]
ABD05_06975: RNA polymerase sigma70 [K02405]
